EMBL GEMs Sphingomonas astaxanthinifaciens DSM 22298: Methylglyoxal Metabolism
Organism: Sphingomonas astaxanthinifaciens DSM 22298
5 reactions and 6 genes.
The model file names no subsystems; reactions are grouped by the subsystem or pathway that their identifiers have in BiGG, VMH, KEGG or MetaCyc, so a group may be only a fragment of its pathway.

reaction | equation | compartment | EC | gene rule | PMID
MGSA: Methylglyoxal synthase | Dihydroxyacetone phosphate → Methylglyoxal + Phosphate | cytosol | 4.2.3.3 | WP_029940418.1 (can also be spontaneous) | -
ALR2: Aldose reductase (methylglyoxal) | H+ + Methylglyoxal + NADPH → Acetol + NADP+ | cytosol | 1.1.1.- | WP_029940203.1 or WP_051676723.1 | -
LALDO2x: D-Lactaldehyde:NAD+ 1-oxidoreductase | H+ + Methylglyoxal + NADH → D-Lactaldehyde + NAD+ | cytosol | 1.1.1.79 | - | -
LGTHL: Lactoylglutathione lyase | Reduced glutathione + Methylglyoxal → (R)-S-Lactoylglutathione | cytosol | 4.4.1.5 | WP_029941460.1 | -
GLYOX: Hydroxyacylglutathione hydrolase | H2O + (R)-S-Lactoylglutathione → Reduced glutathione + H+ + D-Lactate | cytosol | 3.1.2.6 | WP_029941193.1 or WP_051676340.1 | -

Genes: WP_029940203.1, WP_051676723.1, WP_029941193.1, WP_051676340.1, WP_029941460.1, WP_029940418.1